MapMan bin: Vesicle trafficking > post-Golgi trafficking > vesicle tethering > Golgin-mediated tethering > golgin (GC1)
Species: Pisum sativum
Database: MapMan bin assignment (PLAZA 5.0)
Identifier: 22.3.4.10.3
Parent bin: Vesicle trafficking > post-Golgi trafficking > vesicle tethering > Golgin-mediated tethering

Genes assigned to this bin (1):
- Psat1g046640
